MapMan bin: Protein translocation > peroxisome > importomer translocation system > receptor export system > Pex1-Pex6 subcomplex
Species: Ananas comosus
Database: MapMan bin assignment (PLAZA 5.0)
Identifier: 23.4.1.5.1
Parent bin: Protein translocation > peroxisome > importomer translocation system > receptor export system
Child terms with annotated genes: Protein translocation > peroxisome > importomer translocation system > receptor export system > Pex1-Pex6 subcomplex > component Pex1 (1); Protein translocation > peroxisome > importomer translocation system > receptor export system > Pex1-Pex6 subcomplex > component Pex6 (1)

Protein translocation > peroxisome > importomer translocation system > receptor export system > Pex1-Pex6 subcomplex > component Pex1 (1):
- Aco007456

Protein translocation > peroxisome > importomer translocation system > receptor export system > Pex1-Pex6 subcomplex > component Pex6 (1):
- LOC109720468 (peroxisome biogenesis protein 6)
